One subsystem of AGORA2 Lactobacillus oris PB013 T2 3, a genome-scale metabolic model of Lactobacillus oris PB013 T2 3, version 2.01: 4 reactions and 3 genes.
Reactions are grouped by the subsystem they have in other AGORA2 strains.

- Dimethylallyl diphosphate + Isopentenyl diphosphate -> Geranyl diphosphate + Diphosphate in the cytoplasm. Dimethylallyltranstransferase (EC 2.5.1.1), encoded by unknown genes and HMPREF9265_RS06985 and unknown gene.
- Geranyl diphosphate + Isopentenyl diphosphate -> Farnesyl diphosphate + Diphosphate in the cytoplasm. Geranyltranstransferase (EC 2.5.1.10), encoded by unknown genes and HMPREF9265_RS06985 and unknown gene) or HMPREF9265_RS06985.
- Farnesyl diphosphate + Isopentenyl diphosphate -> 2-trans,6-trans,10-trans-geranylgeranyl diphosphate(3-) + Diphosphate in the cytoplasm. Farnesyltranstransferase (EC 2.5.1.29), encoded by HMPREF9265_RS05620.
- Farnesyl diphosphate + Isopentenyl diphosphate -> Diphosphate + trans,trans,cis-Geranylgeranyl diphosphate in the cytoplasm. Farnesyltranstransferase (Trans, Trans, Cis-Geranylgeranyl Diphosphate-Generating) (EC 2.5.1.-), encoded by HMPREF9265_RS02295.

Subsystem: Cholesterol metabolism